# RNA degradation - Gluconobacter thailandicus
KEGG pathway gti03018
Organism: Gluconobacter thailandicus (Prokaryotes > Bacteria > Alphaproteobacteria > Gluconobacter)
The steps and any description are KEGG's general ones. This genome's genes are matched to them by orthology.
Class: Genetic Information Processing > Folding, sorting and degradation

The correct processing, quality control and turnover of cellular RNA molecules are critical to many aspects in the expression of genetic information. In eukaryotes, two major pathways of mRNA decay exist and both pathways are initiated by poly(A) shortening of the mRNA. In the 5' to 3' pathway, this is followed by decapping which then permits the 5' to 3' exonucleolytic degradation of transcripts. In the 3' to 5' pathway, the exosome, a large multisubunit complex, plays a key role. The exosome exists in archaeal cells, too. In bacteria, endoribonuclease E, a key enzyme involved in RNA decay and processing, organizes a protein complex called degradosome. RNase E or R interacts with the phosphate-dependent exoribonuclease polynucleotide phosphorylase, DEAD-box helicases, and additional factors in the RNA-degrading complex.

## Genes
- FXF46_01300: RNA pyrophosphohydrolase [K08311; EC 3.6.1.-]
- FXF46_09555: Rne/Rng family ribonuclease [K08300; EC 3.1.26.12]
- FXF46_13925: phosphopyruvate hydratase [K01689; EC 4.2.1.11]
- pnp (FXF46_08285): polyribonucleotide nucleotidyltransferase [K00962; EC 2.7.7.8]
- FXF46_00505: DEAD/DEAH box helicase [K11927; EC 5.6.2.7]
- FXF46_14115: DEAD/DEAH box helicase [K11927; EC 5.6.2.7]
- FXF46_02850: DEAD/DEAH box helicase [K05592; EC 5.6.2.7]
- recQ (FXF46_14810): DNA helicase RecQ [K03654; EC 5.6.2.4]
- rho (FXF46_05765): transcription termination factor Rho [K03628]
- FXF46_15360: ribonuclease J [K12574; EC 3.1.-.-]
- dnaK (FXF46_04650): molecular chaperone DnaK [K04043]
- groL (FXF46_10070): chaperonin GroEL [K04077; EC 5.6.1.7]
- hfq (FXF46_01985): RNA chaperone Hfq [K03666]
- FXF46_10235: RNA degradosome polyphosphate kinase [K00937; EC 2.7.4.1]
- FXF46_01310: CCA tRNA nucleotidyltransferase [K00970; EC 2.7.7.19]
